A KEGG organism pathway
Organism: Miniopterus natalensis (Natal long-fingered bat) (Eukaryotes > Animals > Mammals > Chiroptera)
Projected from a reference pathway through KEGG orthologs, so not all of it need apply to this organism.

Interactions and regulation (reference wiring, genes placed by orthology):
* Key: -> activation, -| inhibition, => induced expression, =| repressed expression, --- binding, -+- dissociation, ..> indirect effect, -/- lost interaction, ... state change.
* Dopamine -> DRD1
* Amfetamine (INN) -| MAOB/107541464 [MAO]
* PRKCA/PRKCB/PRKCG -> SLC6A3
* SLC6A3 --- STX1A
* L-Glutamate -> GRIN1 group (GRIN1, GRIN2A, GRIN2B, GRIN2C, GRIN2D, GRIN3A, GRIN3B); GRIA1 group (GRIA1, GRIA2, GRIA3, GRIA4)
* Calcium cation --- CALML4 group (CALML4, CALM1, CALM3, CALML6, CALML3, CALML5, CALM2)
* CALML4 group -> CAMK2D group (CAMK2D, CAMK2A, CAMK2B, CAMK2G, CAMK4)
* CAMK2D group -> CREB1 group (CREB1, ATF2, ATF4, CREB3L3, CREB3L1, CREB3L4, CREB3L2, CREB3, CREB5, ATF6B)
* CREB1 group => PDYN; ARC; FOS
* Amfetamine (INN) -> TH
* Amfetamine (INN) -> CAMK2A group (CAMK2D, CAMK2A, CAMK2B, CAMK2G)
* CAMK2A group -> SLC6A3
* DRD1 -> GNAS/107529353 [GNAS]
* GNAS/107529353 [GNAS] -> ADCY5
* ADCY5 -> 3',5'-Cyclic AMP
* 3',5'-Cyclic AMP -> PRKACB/PRKACA
* PRKACB/PRKACA -> GRIA1 group; GRIN1 group; CACNA1C/CACNA1D (phosphorylation)
* PPP1R1B -| PPP1CC/PPP1CB/107533957 [PPP1C]
* PPP1CC/PPP1CB/107533957 [PPP1C] -| CREB1 group (dephosphorylation)
* CALML4 group -> PPP3CC group (PPP3CC, PPP3CA, PPP3CB, PPP3R1)
* CREB1 group => FOSB
* FOSB --- JUN; SIRT1; HDAC2/HDAC1
* FOSB =| FOS
* SIRT1 =| FOS
* HDAC2/HDAC1 =| FOS

Genes:
* MAOB (107541450): amine oxidase [flavin-containing] B [K00274; EC 1.4.3.4]
* 107541464: amine oxidase [flavin-containing] A [K00274; EC 1.4.3.4]
* TH (107539915): tyrosine 3-monooxygenase isoform X1 [K00501; EC 1.14.16.2]
* DDC (107526019): aromatic-L-amino-acid decarboxylase isoform X1 [K01593; EC 4.1.1.28, 4.1.1.105]
* CALML4 (107525969): calmodulin-like protein 4 [K02183]
* CALM1 (107531584): calmodulin [K02183]
* CALM3 (107536794): calmodulin [K02183]
* CALML6 (107540147): calmodulin-like protein 6 [K02183]
* CALML3 (107542429): calmodulin-like protein 3 [K02183]
* CALML5 (107542435): calmodulin-like protein 5 [K02183]
* CALM2 (107544318): calmodulin isoform X1 [K02183]
* PRKCA (107538300): protein kinase C alpha type [K02677; EC 2.7.11.13]
* DRD1 (107533905): D(1A) dopamine receptor [K04144]
* PRKACB (107543188): cAMP-dependent protein kinase catalytic subunit beta isoform X1 [K04345; EC 2.7.11.11]
* PRKACA (107544336): cAMP-dependent protein kinase catalytic subunit alpha [K04345; EC 2.7.11.11]
* PPP3CC (107536108): serine/threonine-protein phosphatase 2B catalytic subunit gamma isoform isoform X1 [K04348; EC 3.1.3.16]
* PPP3CA (107545505): serine/threonine-protein phosphatase 2B catalytic subunit alpha isoform isoform X1 [K04348; EC 3.1.3.16]
* PPP3CB (107545813): serine/threonine-protein phosphatase 2B catalytic subunit beta isoform isoform X1 [K04348; EC 3.1.3.16]
* ATF4 (107531265): cyclic AMP-dependent transcription factor ATF-4 [K04374]
* FOS (107533821): LOW QUALITY PROTEIN: proto-oncogene c-Fos [K04379]
* JUN (107536966): transcription factor AP-1 [K04448]
* ATF2 (107532468): cyclic AMP-dependent transcription factor ATF-2 isoform X1 [K04450]
* CAMK2D (107527851): calcium/calmodulin-dependent protein kinase type II subunit delta isoform X1 [K04515; EC 2.7.11.17]
* CAMK2A (107535228): calcium/calmodulin-dependent protein kinase type II subunit alpha isoform X1 [K04515; EC 2.7.11.17]
* CAMK2B (107542053): calcium/calmodulin-dependent protein kinase type II subunit beta [K04515; EC 2.7.11.17]
* CAMK2G (107545830): calcium/calmodulin-dependent protein kinase type II subunit gamma isoform X1 [K04515; EC 2.7.11.17]
* STX1A (107526540): syntaxin 1A [K04560]
* GNAS (107529329): guanine nucleotide-binding protein G(s) subunit alpha isoforms short isoform X1 [K04632]
* 107529353: neuroendocrine secretory protein 55-like [K04632]
* CACNA1C (107546425): voltage-dependent L-type calcium channel subunit alpha-1C isoform X1 [K04850]
* CACNA1D (107534931): voltage-dependent L-type calcium channel subunit alpha-1D isoform X1 [K04851]
* SLC6A3 (107536458): sodium-dependent dopamine transporter [K05036]
* GRIA1 (107537716): glutamate receptor 1 isoform X1 [K05197]
* GRIA2 (107527540): glutamate receptor 2 isoform X1 [K05198]
* GRIA3 (107524995): glutamate receptor 3 [K05199]
* GRIA4 (107532917): glutamate receptor 4 isoform X1 [K05200]
* GRIN1 (107536149): LOW QUALITY PROTEIN: glutamate receptor ionotropic, NMDA 1 [K05208]
* GRIN2A (107525462): glutamate receptor ionotropic, NMDA 2A isoform X1 [K05209]
* GRIN2B (107525331): glutamate receptor ionotropic, NMDA 2B [K05210]
* GRIN2C (107542924): glutamate receptor ionotropic, NMDA 2C [K05211]
* GRIN2D (107531815): glutamate receptor ionotropic, NMDA 2D [K05212]
* GRIN3A (107546596): glutamate receptor ionotropic, NMDA 3A [K05213]
* GRIN3B (107534564): LOW QUALITY PROTEIN: glutamate receptor ionotropic, NMDA 3B [K05214]
* CAMK4 (107546482): calcium/calmodulin-dependent protein kinase type IV [K05869; EC 2.7.11.17]
* CREB1 (107524712): cyclic AMP-responsive element-binding protein 1 isoform X1 [K05870]
* HDAC2 (107540705): histone deacetylase 2 [K06067; EC 3.5.1.98]
* HDAC1 (107540819): histone deacetylase 1 [K06067; EC 3.5.1.98]
* PPP3R1 (107545969): calcineurin subunit B type 1 [K06268]
* PPP1CC (107529564): serine/threonine-protein phosphatase PP1-gamma catalytic subunit [K06269; EC 3.1.3.16]
* 107533957: LOW QUALITY PROTEIN: serine/threonine-protein phosphatase PP1-gamma catalytic subunit-like [K06269; EC 3.1.3.16]
* PPP1CB (107534692): serine/threonine-protein phosphatase PP1-beta catalytic subunit [K06269; EC 3.1.3.16]
* ADCY5 (107527242): adenylate cyclase type 5 isoform X1 [K08045; EC 4.6.1.1]
* SLC18A1 (107535441): chromaffin granule amine transporter [K08155]
* SLC18A2 (107536429): synaptic vesicular amine transporter [K08155]
* FOSB (107536774): protein fosB isoform X1 [K09029]
* CREB5 (107544390): cyclic AMP-responsive element-binding protein 5 isoform X1 [K09047]
* CREB3L3 (107525737): cyclic AMP-responsive element-binding protein 3-like protein 3 isoform X1 [K09048]
* CREB3L1 (107530327): cyclic AMP-responsive element-binding protein 3-like protein 1 [K09048]
* CREB3L4 (107543873): cyclic AMP-responsive element-binding protein 3-like protein 4 [K09048]
* CREB3L2 (107544136): cyclic AMP-responsive element-binding protein 3-like protein 2 isoform X1 [K09048]
* CREB3 (107544933): cyclic AMP-responsive element-binding protein 3 [K09048]
* ATF6B (107539006): cyclic AMP-dependent transcription factor ATF-6 beta isoform X1 [K09049]
* SIRT1 (107526052): NAD-dependent protein deacetylase sirtuin-1 [K11411; EC 2.3.1.286]
* PPP1R1B (107528968): protein phosphatase 1 regulatory subunit 1B [K15494]
* PDYN (107539342): proenkephalin-B [K15840]
* ARC (107539826): activity-regulated cytoskeleton-associated protein [K15867]
* PRKCB (107544745): protein kinase C beta type [K19662; EC 2.7.11.13]
* PRKCG (107540426): protein kinase C gamma type [K19663; EC 2.7.11.13]

The pathway described above: Amphetamine addiction - Miniopterus natalensis (Natal long-fingered bat)
KEGG pathway mna05031
Class: Human Diseases > Substance dependence
